Solute transport > carrier-mediated transport > BART superfamily
Brassica oleracea, MapMan bin assignment (PLAZA 5.0)

Identifier: 24.2.5
Parent bin: Solute transport > carrier-mediated transport
Child terms with annotated genes: Solute transport > carrier-mediated transport > BART superfamily > BASS family (8); Solute transport > carrier-mediated transport > BART superfamily > AEC family (28)

Solute transport > carrier-mediated transport > BART superfamily > BASS family (8):
BolC3t15884H BolC4t22476H BolC4t28190H BolC6t40265H BolC7t41527H BolC7t45715H BolC8t50765H BolC9t56287H

Solute transport > carrier-mediated transport > BART superfamily > AEC family (28):
- BolC6t39577H
- BolC2t11032H
- BolC2t07589H
- BolC2t12561H
- BolC2t09165H
- BolC6t38707H
- BolC9t59046H
- BolC3t13957H
- BolC9t54104H
- BolC2t08888H
- BolC7t42597H
- BolC2t06680H
- BolC6t40148H
- BolC2t09409H
- BolC3t13401H
- BolC5t30658H
- BolC9t54233H
- BolC7t40978H
- BolC6t38325H
- BolC9t58895H
- BolC6t39562H
- BolC6t38511H
- BolC6t39806H
- BolC9t57724H
- BolC6t40101H
- BolC8t49810H
- BolC5t31992H
- BolC3t21301H
